Organism: Eisenbergiella massiliensis. Proteins placed by automatic annotation (unreviewed entries).

Member: D-alanine--D-alanine ligase (EC 6.3.2.4). Genes: ddl (DXC51_14160, A0A3E3I2U8)
  2 D-alanine + ATP = D-alanyl-D-alanine + ADP + phosphate + H(+) [RHEA:11224]
Member: UDP-N-acetylmuramate dehydrogenase (EC 1.3.1.98). Genes: murB (DXC51_02485, A0A3E3IDQ7)
  UDP-N-acetyl-alpha-D-muramate + NADP(+) = UDP-N-acetyl-3-O-(1-carboxyvinyl)-alpha-D-glucosamine + NADPH + H(+) [RHEA:12248]
Member: glutamate racemase (EC 5.1.1.3). Genes: murI (DXC51_14335, A0A3E3I3E1)
  L-glutamate = D-glutamate [RHEA:12813]
Member: UDP-N-acetylmuramoyl-L-alanine--D-glutamate ligase (EC 6.3.2.9). Genes: murD (DXC51_28720, A0A3E3HUT6)
  UDP-N-acetyl-alpha-D-muramoyl-L-alanine + D-glutamate + ATP = UDP-N-acetyl-alpha-D-muramoyl-L-alanyl-D-glutamate + ADP + phosphate + H(+) [RHEA:16429]
Member: UDP-N-acetylglucosamine 1-carboxyvinyltransferase (EC 2.5.1.7). Genes: murA (DXC51_28710, A0A3E3HUQ4), murA (DXC51_15100, A0A3E3IZ41)
  phosphoenolpyruvate + UDP-N-acetyl-alpha-D-glucosamine = UDP-N-acetyl-3-O-(1-carboxyvinyl)-alpha-D-glucosamine + phosphate [RHEA:18681]
Member: UDP-N-acetylmuramate--L-alanine ligase (EC 6.3.2.8). Genes: murC (DXC51_08810, A0A3E3I6P2)
  UDP-N-acetyl-alpha-D-muramate + L-alanine + ATP = UDP-N-acetyl-alpha-D-muramoyl-L-alanine + ADP + phosphate + H(+) [RHEA:23372]
Member: UDP-N-acetylmuramoyl-L-alanyl-D-glutamate--2,6-diaminopimelate ligase (EC 6.3.2.13). Genes: murE (DXC51_28815, A0A3E3HUU1)
  UDP-N-acetyl-alpha-D-muramoyl-L-alanyl-D-glutamate + meso-2,6-diaminopimelate + ATP = UDP-N-acetyl-alpha-D-muramoyl-L-alanyl-gamma-D-glutamyl-meso-2,6-diaminopimelate + ADP + phosphate + H(+) [RHEA:23676]
Member: peptidoglycan glycosyltransferase (EC 2.4.99.28). Genes: DXC51_06460 (A0A3E3I9I5), DXC51_12510 (A0A3E3J0G4)
  [GlcNAc-(1->4)-Mur2Ac(oyl-L-Ala-gamma-D-Glu-L-Lys-D-Ala-D-Ala)](n)-di-trans,octa-cis-undecaprenyl diphosphate + beta-D-GlcNAc-(1->4)-Mur2Ac(oyl-L-Ala-gamma-D-Glu-L-Lys-D-Ala-D-Ala)-di-trans,octa-cis-undecaprenyl diphosphate = [GlcNAc-(1->4)-Mur2Ac(oyl-L-Ala-gamma-D-Glu-L-Lys-D-Ala-D-Ala)](n+1)-di-trans,octa-cis-undecaprenyl diphosphate + di-trans,octa-cis-undecaprenyl diphosphate + H(+) [RHEA:23708]
Member: UDP-N-acetylmuramoyl-tripeptide--D-alanyl-D-alanine ligase (EC 6.3.2.10). Genes: murF (DXC51_14165, A0A3E3IZN0)
  D-alanyl-D-alanine + UDP-N-acetyl-alpha-D-muramoyl-L-alanyl-gamma-D-glutamyl-meso-2,6-diaminopimelate + ATP = UDP-N-acetyl-alpha-D-muramoyl-L-alanyl-gamma-D-glutamyl-meso-2,6-diaminopimeloyl-D-alanyl-D-alanine + ADP + phosphate + H(+) [RHEA:28374]
Member: phospho-N-acetylmuramoyl-pentapeptide-transferase (EC 2.7.8.13). Genes: mraY (DXC51_28725, A0A3E3HUS4)
  UDP-N-acetyl-alpha-D-muramoyl-L-alanyl-gamma-D-glutamyl-meso-2,6-diaminopimeloyl-D-alanyl-D-alanine + di-trans,octa-cis-undecaprenyl phosphate = di-trans,octa-cis-undecaprenyl diphospho-N-acetyl-alpha-D-muramoyl-L-alanyl-D-glutamyl-meso-2,6-diaminopimeloyl-D-alanyl-D-alanine + UMP [RHEA:28386]
Member: undecaprenyldiphospho-muramoylpentapeptide beta-N-acetylglucosaminyltransferase (EC 2.4.1.227). Genes: murG (DXC51_01010, A0A3E3IX40)
  di-trans,octa-cis-undecaprenyl diphospho-N-acetyl-alpha-D-muramoyl-L-alanyl-D-glutamyl-meso-2,6-diaminopimeloyl-D-alanyl-D-alanine + UDP-N-acetyl-alpha-D-glucosamine = di-trans,octa-cis-undecaprenyl diphospho-[N-acetyl-alpha-D-glucosaminyl-(1->4)]-N-acetyl-alpha-D-muramoyl-L-alanyl-D-glutamyl-meso-2,6-diaminopimeloyl-D-alanyl-D-alanine + UDP + H(+) [RHEA:31227]
Other members. Genes: DXC51_27715 (A0A3E3HVD8), DXC51_26510 (A0A3E3HW12)

Pathway: peptidoglycan biosynthesis (cell wall biogenesis) in Eisenbergiella massiliensis.
